Regulon: glysoja_016763 targets
Species: Glycine soja
Database: PlantRegMap
Method: promoter motif matches that lie in conserved elements or pass the FunTFBS conservation filter

Targets with a functional binding site (FunTFBS) (19):
glysoja_002767, glysoja_002829, glysoja_005036, glysoja_005931, glysoja_012961, glysoja_017532, glysoja_021704, glysoja_022275, glysoja_022884, glysoja_023274, glysoja_023725, glysoja_023980, glysoja_024555, glysoja_026857, glysoja_030917, glysoja_040298, glysoja_040658, glysoja_041734, glysoja_046618

Targets with a motif in a conserved element (237):
glysoja_000144 glysoja_000450 glysoja_000670 glysoja_000804 glysoja_001192 glysoja_001533 glysoja_001675 glysoja_001834 glysoja_001928 glysoja_002644 glysoja_002659 glysoja_002679 glysoja_002773 glysoja_002804 glysoja_002955 glysoja_003166 glysoja_003461 glysoja_003706 glysoja_003973 glysoja_004350 glysoja_004641 glysoja_004927 glysoja_005311 glysoja_005469 glysoja_005702
glysoja_005761 glysoja_005771 glysoja_005781 glysoja_006453 glysoja_006464 glysoja_006804 glysoja_007030 glysoja_007209 glysoja_007210 glysoja_007249 glysoja_008163 glysoja_008492 glysoja_008615 glysoja_008880 glysoja_008956 glysoja_009419 glysoja_010118 glysoja_010157 glysoja_010749 glysoja_010956 glysoja_011034 glysoja_011524 glysoja_011770 glysoja_011808 glysoja_011861
glysoja_011862 glysoja_012240 glysoja_012699 glysoja_012873 glysoja_012996 glysoja_013301 glysoja_013335 glysoja_013449 glysoja_013529 glysoja_013603 glysoja_013636 glysoja_013963 glysoja_014199 glysoja_014304 glysoja_014340 glysoja_014557 glysoja_014823 glysoja_015282 glysoja_015285 glysoja_015344 glysoja_015394 glysoja_015440 glysoja_015471 glysoja_015756 glysoja_016740
glysoja_016825 glysoja_016972 glysoja_017140 glysoja_017515 glysoja_017533 glysoja_017556 glysoja_017587 glysoja_017861 glysoja_018530 glysoja_018565 glysoja_018639 glysoja_019096 glysoja_019169 glysoja_019313 glysoja_019925 glysoja_020049 glysoja_020157 glysoja_020425 glysoja_020703 glysoja_020749 glysoja_020772 glysoja_020967 glysoja_021045 glysoja_021111 glysoja_021400
glysoja_021470 glysoja_021498 glysoja_022781 glysoja_022837 glysoja_022850 glysoja_022945 glysoja_023366 glysoja_023426 glysoja_023510 glysoja_023750 glysoja_023796 glysoja_023797 glysoja_023812 glysoja_024013 glysoja_024396 glysoja_024588 glysoja_024769 glysoja_024782 glysoja_024801 glysoja_024934 glysoja_024948 glysoja_024995 glysoja_025149 glysoja_025324 glysoja_025358
glysoja_025398 glysoja_026048 glysoja_026187 glysoja_026211 glysoja_026376 glysoja_026399 glysoja_026412 glysoja_027038 glysoja_027134 glysoja_027268 glysoja_027647 glysoja_027850 glysoja_027884 glysoja_028396 glysoja_028703 glysoja_029073 glysoja_029305 glysoja_029617 glysoja_029999 glysoja_030003 glysoja_030269 glysoja_030271 glysoja_030394 glysoja_030855 glysoja_031057
glysoja_031064 glysoja_031416 glysoja_031446 glysoja_031811 glysoja_031859 glysoja_032282 glysoja_032434 glysoja_032532 glysoja_032640 glysoja_032848 glysoja_032866 glysoja_033072 glysoja_033326 glysoja_033553 glysoja_033889 glysoja_033987 glysoja_034280 glysoja_034656 glysoja_035066 glysoja_035074 glysoja_035547 glysoja_035979 glysoja_036166 glysoja_036710 glysoja_037150
glysoja_037477 glysoja_037478 glysoja_037863 glysoja_038097 glysoja_038098 glysoja_038172 glysoja_038263 glysoja_038648 glysoja_038802 glysoja_039196 glysoja_039408 glysoja_039488 glysoja_039790 glysoja_039863 glysoja_039943 glysoja_039994 glysoja_040000 glysoja_040173 glysoja_040185 glysoja_040275 glysoja_040423 glysoja_040488 glysoja_040927 glysoja_041564 glysoja_042481
glysoja_042567 glysoja_042791 glysoja_042964 glysoja_043035 glysoja_043122 glysoja_043152 glysoja_043305 glysoja_043469 glysoja_043904 glysoja_044241 glysoja_044388 glysoja_044474 glysoja_044538 glysoja_045410 glysoja_045592 glysoja_045805 glysoja_046007 glysoja_046182 glysoja_046342 glysoja_046588 glysoja_046747 glysoja_046846 glysoja_046847 glysoja_047120 glysoja_047309
glysoja_047440 glysoja_047650 glysoja_048136 glysoja_048430 glysoja_048754 glysoja_049001 glysoja_049123 glysoja_049637 glysoja_049674 glysoja_049834 glysoja_049879 glysoja_050088
